# Protein homeostasis > ubiquitin-proteasome system > ubiquitin-fold protein conjugation > RUB/NEDD8 conjugation (neddylation) > RUB activating E1 heterodimer > large component ECR1

Organism: Glycine max
Source: MapMan bin assignment (MapMan store resource 533)

Genes assigned to this bin (2):
- LOC100808837 (NEDD8-activating enzyme E1 catalytic subunit)
- LOC100803924 (NEDD8-activating enzyme E1 catalytic subunit)

Identifier: 19.2.2.3.2.1
Parent bin: Protein homeostasis > ubiquitin-proteasome system > ubiquitin-fold protein conjugation > RUB/NEDD8 conjugation (neddylation) > RUB activating E1 heterodimer
